KBase model GCF_001021085.1: Reactions with no subsystem
Organism: Candidatus Liberibacter africanus PTSAPSY
174 reactions and 127 genes.

1. citrate hydroxymutase, EC 4.2.1.3
   Citrate ⇌ Isocitrate  (cytosol)
   Genes: G293_RS02870

2. [Acyl-carrier-protein] acetyltransferase
   CoA + Myristoyl-ACP ⇌ Myristoyl-CoA + ACP  (cytosol)
   Genes: G293_RS03685

3. myristoyl-glycerol-3-phosphate O-acyltransferase, EC 2.3.1.15
   Glycerol-3-phosphate + Myristoyl-CoA → CoA + 1-tetradecanoyl-sn-glycerol 3-phosphate  (cytosol)
   Genes: G293_RS03855 and G293_RS01135

4. myristoyl-1-acylglycerol-3-phosphate O-acyltransferase, EC 2.3.1.51
   H+ + Myristoyl-CoA + 1-tetradecanoyl-sn-glycerol 3-phosphate → CoA + 1,2-ditetradecanoyl-sn-glycerol 3-phosphate  (cytosol)
   Genes: G293_RS03500

5. stearyl-ACP:[acyl-carrier-protein] transferase, EC 2.3.1.3
   CoA + H+ + Octodecanoyl-ACP ⇌ strcoa + ACP  (cytosol)
   Genes: G293_RS03685

6. stearoyl-1-acylglycerol-3-phosphate O-acyltransferase, EC 2.3.1.51
   H+ + strcoa + 1-octadecanoyl-sn-glycerol 3-phosphate → CoA + 1,2-dioctadecanoyl-sn-glycerol 3-phosphate  (cytosol)
   Genes: G293_RS03500

7. 13-methyl-tetra-decanoyl-ACP:[acyl-carrier-protein] transferase, EC 2.3.1.0
   CoA + 2 H+ + 13-methyl-tetra-decanoyl-ACP ⇌ fa3coa + ACP  (cytosol)
   Genes: G293_RS03685

8. isopentadecanoyl-glycerol-3-phosphate O-acyltransferase, EC 2.3.1.15
   Glycerol-3-phosphate + fa3coa → CoA + 1-isopentadecanoyl-sn-glycerol 3-phosphate  (cytosol)
   Genes: G293_RS01135 and G293_RS03855

9. isopentadecanoyl-1-acylglycerol-3-phosphate O-acyltransferase, EC 2.3.1.51
   fa3coa + 1-isopentadecanoyl-sn-glycerol 3-phosphate → CoA + H+ + 1,2-diisopentadecanoyl-sn-glycerol 3-phosphate  (cytosol)
   Genes: G293_RS03500

10. isopentadecanoyl-phosphatidate cytidylyltransferase, EC 2.7.7.41
   CTP + 1,2-diisopentadecanoyl-sn-glycerol 3-phosphate ⇌ PPi + H+ + CDP-1,2-diisopentadecanoylglycerol  (cytosol)
   Genes: G293_RS02370

11. isopentadecanoyl-CDPdiacylglycerol:sn-glycerol-3-phosphate 3-phosphatidyltransferase, EC 2.7.8.5
   Glycerol-3-phosphate + CDP-1,2-diisopentadecanoylglycerol ⇌ CMP + Diisopentadecanoylphosphatidylglycerophosphate  (cytosol)
   Genes: G293_RS03405

12. isopentadecanoyl-CDPdiacylglycerol-serine O-phosphatidyltransferase, EC 2.7.8.8
   L-Serine + CDP-1,2-diisopentadecanoylglycerol → CMP + 2 H+ + Diisopentadecanoylphosphatidylserine  (cytosol)
   Genes: G293_RS03510

13. isopentadecanoyl-phosphatidylserine decarboxylase, EC 4.1.1.65
   2 H+ + Diisopentadecanoylphosphatidylserine ⇌ CO2 + Diisopentadecanoylphosphatidylethanolamine  (cytosol)
   Genes: G293_RS03515

14. 2-methylbutanoyl-CoA:[acyl-carrier-protein] transferase, EC 2.3.1.0
   2-Methylbutyryl-CoA + ACP ⇌ CoA + H+ + 2-methylbutyryl-ACP  (cytosol)
   Genes: G293_RS03685

15. 4-methyl-3-oxo-hexanoyl-ACP:malonyl-[acyl-carrier-protein] C-acyltransferase (decarboxylating), EC 2.3.1.0
   Malonyl-acyl-carrierprotein- + 2-methylbutyryl-ACP → CO2 + ACP + 4-methyl-3-oxo-hexanoyl-ACP  (cytosol)
   Genes: G293_RS03860 and G293_RS03700

16. 2-methylpropionyl-CoA:[acyl-carrier-protein] transferase, EC 2.3.1.0
   Isobutyryl-CoA + ACP ⇌ CoA + H+ + isobutyryl-ACP  (cytosol)
   Genes: G293_RS03685

17. 2-methylpropionyl-ACP:malonyl-[acyl-carrier-protein] C-acyltransferase (decarboxylating), EC 2.3.1.0
   Malonyl-acyl-carrierprotein- + isobutyryl-ACP → CO2 + ACP + 4-methyl-3-oxo-pentanoyl-ACP  (cytosol)
   Genes: G293_RS03860 and G293_RS03700

18. 14-methyl-hexa-decanoyl-ACP:[acyl-carrier-protein] transferase, EC 2.3.1.0
   CoA + 2 H+ + 14-methyl-hexa-decanoyl-ACP ⇌ fa12coa + ACP  (cytosol)
   Genes: G293_RS03685

19. anteisoheptadecanoyl-1-acylglycerol-3-phosphate O-acyltransferase, EC 2.3.1.51
   fa12coa + 1-anteisoheptadecanoyl-sn-glycerol 3-phosphate → CoA + H+ + 1,2-dianteisoheptadecanoyl-sn-glycerol 3-phosphate  (cytosol)
   Genes: G293_RS03500

20. anteisoheptadecanoyl-phosphatidate cytidylyltransferase, EC 2.7.7.41
   CTP + 1,2-dianteisoheptadecanoyl-sn-glycerol 3-phosphate ⇌ PPi + H+ + CDP-1,2-dianteisoheptadecanoylglycerol  (cytosol)
   Genes: G293_RS02370

21. anteisoheptadecanoyl-CDPdiacylglycerol-serine O-phosphatidyltransferase, EC 2.7.8.8
   L-Serine + CDP-1,2-dianteisoheptadecanoylglycerol → CMP + 2 H+ + Dianteisoheptadecanoylphosphatidylserine  (cytosol)
   Genes: G293_RS03510

22. anteisoheptadecanoyl-phosphatidylserine decarboxylase, EC 4.1.1.65
   2 H+ + Dianteisoheptadecanoylphosphatidylserine ⇌ CO2 + Dianteisoheptadecanoylphosphatidylethanolamine  (cytosol)
   Genes: G293_RS03515

23. GramNegativeBiomass auto biomass
   35.5403 H2O + 40.1102 ATP + 0.00309647 NAD + 0.00309647 NADP + 0.00309647 CoA + 0.00309647 FAD + 0.00309647 Pyridoxal phosphate + 0.00309647 S-Adenosyl-L-methionine + 0.219088 L-Glutamate + 0.00309647 Heme + 0.00309647 Mn2+ + 0.50987 Glycine + 0.00309647 Zn2+ + 0.427934 L-Alanine + 0.135407 GTP + 0.285438 L-Lysine + 0.200831 L-Aspartate + 0.00309647 GSH + 0.00309647 Sulfate + 0.246697 L-Arginine + 0.0841036 CTP + 0.219088 L-Glutamine + 0.179456 L-Serine + 0.00309647 TPP + 0.00309647 Cu2+ + 0.127801 L-Methionine + 0.0908319 UTP + 0.00309647 Ca2+ + 0.0472019 L-Tryptophan + 0.154519 L-Phenylalanine + 0.120677 L-Tyrosine + 0.0761465 L-Cysteine + 0.00309647 Tetrahydrofolate + 0.00309647 Cl- + 0.375389 L-Leucine + 0.0209904 dATP + 0.00309647 Putrescine + 0.0792636 L-Histidine + 0.184355 L-Proline + 0.200831 L-Asparagine + 0.00309647 Co2+ + 0.352233 L-Valine + 0.211073 L-Threonine + 0.00309647 Calomide + 0.00309647 10-Formyltetrahydrofolate + 0.00309647 K+ + 0.00309647 Riboflavin + 0.011056 dGTP + 0.00309647 Mg + 0.00309647 Spermidine + 0.241799 L-Isoleucine + 0.00309647 5-Methyltetrahydrofolate + 0.011056 dCTP + 0.0209904 TTP + 0.00309647 Siroheme + 0.0250106 Bactoprenyl diphosphate + 0.00309647 Fe2+ + 0.00309647 fe3 + 0.00309647 ACP + 0.00309647 2-Demethylmenaquinone 8 + 0.0250106 core oligosaccharide lipid A + 0.00309647 Menaquinone 8 + 0.010648 phosphatidylethanolamine dioctadecanoyl + 0.010648 Phosphatidylglycerol dioctadecanoyl + 0.00309647 Ubiquinone-8 + 0.0250106 Peptidoglycan polymer (n subunits) + 0.010648 Diisoheptadecanoylphosphatidylethanolamine + 0.010648 Dianteisoheptadecanoylphosphatidylethanolamine + 0.010648 Diisoheptadecanoylphosphatidylglycerol + 0.010648 Dianteisoheptadecanoylphosphatidylglycerol + 0.010648 Stearoylcardiolipin (B. subtilis) + 0.010648 Isoheptadecanoylcardiolipin (B. subtilis) + 0.010648 Anteisoheptadecanoylcardiolipin (B. subtilis) + Protein biosynthesis + DNA replication + RNA transcription → 40 ADP + 39.9969 Phosphate + 0.484611 PPi + 40 H+ + 0.00309647 Dimethylbenzimidazole + 0.00309647 Cobinamide + Biomass + 0.00309647 apo-ACP + 0.0250106 Peptidoglycan polymer (n-1 subunits)  (cytosol)

24. Peptidoglycan subunit synthesis
   Undecaprenyl-diphospho-N-acetylmuramoyl--N-acetylglucosamine-L-ala-D-glu-meso-2-6-diaminopimeloyl-D-ala-D-ala + Peptidoglycan polymer (n-1 subunits) ⇌ Bactoprenyl diphosphate + Peptidoglycan polymer (n subunits)  (cytosol)
   Genes: G293_RS02025

25. anteisoheptadecanoyl-CDPdiacylglycerol:sn-glycerol-3-phosphate 3-phosphatidyltransferase, EC 2.7.8.5
   Glycerol-3-phosphate + CDP-1,2-dianteisoheptadecanoylglycerol ⇌ CMP + Dianteisoheptadecanoylphosphatidylglycerophosphate  (cytosol)
   Genes: G293_RS03405

26. anteisoheptadecanoyl-Phosphatidylglycerophosphate phosphohydrolase, EC 3.1.3.27
   H2O + Dianteisoheptadecanoylphosphatidylglycerophosphate → Phosphate + H+ + Dianteisoheptadecanoylphosphatidylglycerol  (cytosol)

27. anteisoheptadecanoyl-cardiolipin synthase
   2 Dianteisoheptadecanoylphosphatidylglycerol → Glycerol + Anteisoheptadecanoylcardiolipin (B. subtilis)  (cytosol)

28. anteisoheptadecanoyl-glycerol-3-phosphate O-acyltransferase, EC 2.3.1.15
   Glycerol-3-phosphate + fa12coa → CoA + 1-anteisoheptadecanoyl-sn-glycerol 3-phosphate  (cytosol)
   Genes: G293_RS01135 and G293_RS03855

29. 12-methyl-tetra-decanoyl-ACP:[acyl-carrier-protein] transferase, EC 2.3.1.0
   CoA + 2 H+ + 12-methyl-tetra-decanoyl-ACP ⇌ fa4coa + ACP  (cytosol)
   Genes: G293_RS03685

30. anteisopentadecanoyl-glycerol-3-phosphate O-acyltransferase, EC 2.3.1.15
   Glycerol-3-phosphate + fa4coa → CoA + 1-anteisopentadecanoyl-sn-glycerol 3-phosphate  (cytosol)
   Genes: G293_RS03855 and G293_RS01135

31. anteisopentadecanoyl-1-acylglycerol-3-phosphate O-acyltransferase, EC 2.3.1.51
   fa4coa + 1-anteisopentadecanoyl-sn-glycerol 3-phosphate → CoA + H+ + 1,2-dianteisopentadecanoyl-sn-glycerol 3-phosphate  (cytosol)
   Genes: G293_RS03500

32. anteisopentadecanoyl-phosphatidate cytidylyltransferase, EC 2.7.7.41
   CTP + 1,2-dianteisopentadecanoyl-sn-glycerol 3-phosphate ⇌ PPi + H+ + CDP-1,2-dianteisopentadecanoylglycerol  (cytosol)
   Genes: G293_RS02370

33. anteisopentadecanoyl-CDPdiacylglycerol-serine O-phosphatidyltransferase, EC 2.7.8.8
   L-Serine + CDP-1,2-dianteisopentadecanoylglycerol → CMP + 2 H+ + Dianteisopentadecanoylphosphatidylserine  (cytosol)
   Genes: G293_RS03510

34. anteisopentadecanoyl-phosphatidylserine decarboxylase, EC 4.1.1.65
   2 H+ + Dianteisopentadecanoylphosphatidylserine ⇌ CO2 + Dianteisopentadecanoylphosphatidylethanolamine  (cytosol)
   Genes: G293_RS03515

35. anteisopentadecanoyl-CDPdiacylglycerol:sn-glycerol-3-phosphate 3-phosphatidyltransferase, EC 2.7.8.5
   Glycerol-3-phosphate + CDP-1,2-dianteisopentadecanoylglycerol ⇌ CMP + Dianteisopentadecanoylphosphatidylglycerophosphate  (cytosol)
   Genes: G293_RS03405

36. 12-methyl-tridecanoyl-ACP:[acyl-carrier-protein] transferase, EC 2.3.1.0
   CoA + 2 H+ + 12-methyl-tridecanoyl-ACP ⇌ fa1coa + ACP  (cytosol)
   Genes: G293_RS03685

37. isotetradecanoyl-1-acylglycerol-3-phosphate O-acyltransferase, EC 2.3.1.51
   fa1coa + 1-isotetradecanoyl-sn-glycerol 3-phosphate → CoA + H+ + 1,2-diisotetradecanoyl-sn-glycerol 3-phosphate  (cytosol)
   Genes: G293_RS03500

38. isotetradecanoyl-phosphatidate cytidylyltransferase, EC 2.7.7.41
   CTP + 1,2-diisotetradecanoyl-sn-glycerol 3-phosphate ⇌ PPi + H+ + CDP-1,2-diisotetradecanoylglycerol  (cytosol)
   Genes: G293_RS02370

39. isotetradecanoyl-CDPdiacylglycerol-serine O-phosphatidyltransferase, EC 2.7.8.8
   L-Serine + CDP-1,2-diisotetradecanoylglycerol → CMP + 2 H+ + Diisotetradecanoylphosphatidylserine  (cytosol)
   Genes: G293_RS03510

40. isotetradecanoyl-phosphatidylserine decarboxylase, EC 4.1.1.65
   2 H+ + Diisotetradecanoylphosphatidylserine ⇌ CO2 + Diisotetradecanoylphosphatidylethanolamine  (cytosol)
   Genes: G293_RS03515

41. isotetradecanoyl-CDPdiacylglycerol:sn-glycerol-3-phosphate 3-phosphatidyltransferase, EC 2.7.8.5
   Glycerol-3-phosphate + CDP-1,2-diisotetradecanoylglycerol ⇌ CMP + Diisotetradecanoylphosphatidylglycerophosphate  (cytosol)
   Genes: G293_RS03405

42. isotetradecanoyl-glycerol-3-phosphate O-acyltransferase, EC 2.3.1.15
   Glycerol-3-phosphate + fa1coa → CoA + 1-isotetradecanoyl-sn-glycerol 3-phosphate  (cytosol)
   Genes: G293_RS01135 and G293_RS03855

43. 15-methyl-hexa-decanoyl-ACP:[acyl-carrier-protein] transferase, EC 2.3.1.0
   CoA + 2 H+ + 15-methyl-hexa-decanoyl-ACP ⇌ fa11coa + ACP  (cytosol)
   Genes: G293_RS03685

44. isoheptadecanoyl-glycerol-3-phosphate O-acyltransferase, EC 2.3.1.15
   Glycerol-3-phosphate + fa11coa → CoA + 1-isoheptadecanoyl-sn-glycerol 3-phosphate  (cytosol)
   Genes: G293_RS03855 and G293_RS01135

45. isoheptadecanoyl-1-acylglycerol-3-phosphate O-acyltransferase, EC 2.3.1.51
   fa11coa + 1-isoheptadecanoyl-sn-glycerol 3-phosphate → CoA + H+ + 1,2-diisoheptadecanoyl-sn-glycerol 3-phosphate  (cytosol)
   Genes: G293_RS03500

46. isoheptadecanoyl-phosphatidate cytidylyltransferase, EC 2.7.7.41
   CTP + 1,2-diisoheptadecanoyl-sn-glycerol 3-phosphate ⇌ PPi + H+ + CDP-1,2-diisoheptadecanoylglycerol  (cytosol)
   Genes: G293_RS02370

47. isoheptadecanoyl-CDPdiacylglycerol-serine O-phosphatidyltransferase, EC 2.7.8.8
   L-Serine + CDP-1,2-diisoheptadecanoylglycerol → CMP + 2 H+ + Diisoheptadecanoylphosphatidylserine  (cytosol)
   Genes: G293_RS03510

48. isoheptadecanoyl-phosphatidylserine decarboxylase, EC 4.1.1.65
   2 H+ + Diisoheptadecanoylphosphatidylserine ⇌ CO2 + Diisoheptadecanoylphosphatidylethanolamine  (cytosol)
   Genes: G293_RS03515

49. isoheptadecanoyl-CDPdiacylglycerol:sn-glycerol-3-phosphate 3-phosphatidyltransferase, EC 2.7.8.5
   Glycerol-3-phosphate + CDP-1,2-diisoheptadecanoylglycerol ⇌ CMP + Diisoheptadecanoylphosphatidylglycerophosphate  (cytosol)
   Genes: G293_RS03405

50. isoheptadecanoyl-Phosphatidylglycerophosphate phosphohydrolase, EC 3.1.3.27
   H2O + Diisoheptadecanoylphosphatidylglycerophosphate → Phosphate + H+ + Diisoheptadecanoylphosphatidylglycerol  (cytosol)

51. isoheptadecanoyl-cardiolipin synthase
   2 Diisoheptadecanoylphosphatidylglycerol → Glycerol + Isoheptadecanoylcardiolipin (B. subtilis)  (cytosol)

52. 14-methyl-pentadecanoyl-ACP:[acyl-carrier-protein] transferase, EC 2.3.1.0
   CoA + 2 H+ + 14-methyl-pentadecanoyl-ACP ⇌ fa6coa + ACP  (cytosol)
   Genes: G293_RS03685

53. isohexadecanoyl-1-acylglycerol-3-phosphate O-acyltransferase, EC 2.3.1.51
   fa6coa + 1-isohexadecanoyl-sn-glycerol 3-phosphate → CoA + H+ + 1,2-diisohexadecanoyl-sn-glycerol 3-phosphate  (cytosol)
   Genes: G293_RS03500

54. isohexadecanoyl-phosphatidate cytidylyltransferase, EC 2.7.7.41
   CTP + 1,2-diisohexadecanoyl-sn-glycerol 3-phosphate ⇌ PPi + H+ + CDP-1,2-diisohexadecanoylglycerol  (cytosol)
   Genes: G293_RS02370

55. isohexadecanoyl-CDPdiacylglycerol-serine O-phosphatidyltransferase, EC 2.7.8.8
   L-Serine + CDP-1,2-diisohexadecanoylglycerol → CMP + 2 H+ + Diisohexadecanoylphosphatidylserine  (cytosol)
   Genes: G293_RS03510

56. isohexadecanoyl-phosphatidylserine decarboxylase, EC 4.1.1.65
   2 H+ + Diisohexadecanoylphosphatidylserine ⇌ CO2 + Diisohexadecanoylphosphatidylethanolamine  (cytosol)
   Genes: G293_RS03515

57. isohexadecanoyl-CDPdiacylglycerol:sn-glycerol-3-phosphate 3-phosphatidyltransferase, EC 2.7.8.5
   Glycerol-3-phosphate + CDP-1,2-diisohexadecanoylglycerol ⇌ CMP + Diisohexadecanoylphosphatidylglycerophosphate  (cytosol)
   Genes: G293_RS03405

58. isohexadecanoyl-glycerol-3-phosphate O-acyltransferase, EC 2.3.1.15
   Glycerol-3-phosphate + fa6coa → CoA + 1-isohexadecanoyl-sn-glycerol 3-phosphate  (cytosol)
   Genes: G293_RS01135 and G293_RS03855

59. 3-methylbutanoyl-CoA:[acyl-carrier-protein] transferase, EC 2.3.1.0
   Isovaleryl-CoA + ACP ⇌ CoA + H+ + isovaleryl-ACP  (cytosol)
   Genes: G293_RS03685

60. 3-methylbutanoyl-ACP:malonyl-[acyl-carrier-protein] C-acyltransferase (decarboxylating), EC 2.3.1.0
   Malonyl-acyl-carrierprotein- + isovaleryl-ACP → CO2 + ACP + 5-methyl-3-oxo-hexanoyl-ACP  (cytosol)
   Genes: G293_RS03860 and G293_RS03700

61. 5-methyl-3-oxo-hexanoyl-ACP:NADP+ oxidoreductase, EC 1.1.1.0
   NADPH + H+ + 5-methyl-3-oxo-hexanoyl-ACP ⇌ NADP + 5-methyl-3-hydroxy-hexanoyl-ACP  (cytosol)
   Genes: G293_RS03690

62. 5-methyl-3-hydroxy-hexanoyl-ACP hydro-lyase, EC 4.2.1.0
   5-methyl-3-hydroxy-hexanoyl-ACP → H2O + 5-methyl-trans-hex-2-enoyl-ACP  (cytosol)

63. 5-methyl-trans-hex-2-enoyl-ACP:NAD+ oxidoreductase (A-specific), EC 1.3.1.0
   NADH + H+ + 5-methyl-trans-hex-2-enoyl-ACP → NAD + 5-methyl-hexanoyl-ACP  (cytosol)
   Genes: G293_RS04540 and G293_RS02800

64. 5-methyl-hexanoyl-ACP:malonyl-[acyl-carrier-protein] C-acyltransferase (decarboxylating), EC 2.3.1.0
   Malonyl-acyl-carrierprotein- + 5-methyl-hexanoyl-ACP → CO2 + ACP + 7-methyl-3-oxo-octanoyl-ACP  (cytosol)
   Genes: G293_RS03860 and G293_RS03700

65. 7-methyl-3-oxo-octanoyl-ACP:NADP+ oxidoreductase, EC 1.1.1.0
   NADPH + H+ + 7-methyl-3-oxo-octanoyl-ACP ⇌ NADP + 7-methyl-3-hydroxy-octanoyl-ACP  (cytosol)
   Genes: G293_RS03690

66. 7-methyl-3-hydroxy-octanoyl-ACP hydro-lyase, EC 4.2.1.0
   7-methyl-3-hydroxy-octanoyl-ACP → H2O + 7-methyl-trans-oct-2-enoyl-ACP  (cytosol)

67. 7-methyl-trans-oct-2-enoyl-ACP:NAD+ oxidoreductase (A-specific), EC 1.3.1.0
   NADH + H+ + 7-methyl-trans-oct-2-enoyl-ACP → NAD + 7-methyl-octanoyl-ACP  (cytosol)
   Genes: G293_RS04540 and G293_RS02800

68. 7-methyl-octanoyl-ACP:malonyl-[acyl-carrier-protein] C-acyltransferase (decarboxylating), EC 2.3.1.0
   Malonyl-acyl-carrierprotein- + 7-methyl-octanoyl-ACP → CO2 + ACP + 9-methyl-3-oxo-decanoyl-ACP  (cytosol)
   Genes: G293_RS03860 and G293_RS03700

69. 9-methyl-3-oxo-decanoyl-ACP:NADP+ oxidoreductase, EC 1.1.1.0
   NADPH + H+ + 9-methyl-3-oxo-decanoyl-ACP ⇌ NADP + 9-methyl-3-hydroxy-decanoyl-ACP  (cytosol)
   Genes: G293_RS03690

70. 9-methyl-3-hydroxy-decanoyl-ACP hydro-lyase, EC 4.2.1.0
   9-methyl-3-hydroxy-decanoyl-ACP → H2O + 9-methyl-trans-dec-2-enoyl-ACP  (cytosol)

71. 9-methyl-trans-dec-2-enoyl-ACP:NAD+ oxidoreductase (A-specific), EC 1.3.1.0
   NADH + H+ + 9-methyl-trans-dec-2-enoyl-ACP → NAD + 9-methyl-decanoyl-ACP  (cytosol)
   Genes: G293_RS04540 and G293_RS02800

72. 9-methyl-decanoyl-ACP:malonyl-[acyl-carrier-protein] C-acyltransferase (decarboxylating), EC 2.3.1.0
   Malonyl-acyl-carrierprotein- + 9-methyl-decanoyl-ACP → CO2 + ACP + 11-methyl-3-oxo-dodecanoyl-ACP  (cytosol)
   Genes: G293_RS03860 and G293_RS03700

73. 11-methyl-3-oxo-dodecanoyl-ACP:NADP+ oxidoreductase, EC 1.1.1.0
   NADPH + H+ + 11-methyl-3-oxo-dodecanoyl-ACP ⇌ NADP + 11-methyl-3-hydroxy-dodecanoyl-ACP  (cytosol)
   Genes: G293_RS03690

74. 11-methyl-3-hydroxy-dodecanoyl-ACP hydro-lyase, EC 4.2.1.0
   11-methyl-3-hydroxy-dodecanoyl-ACP → H2O + 11-methyl-trans-dodec-2-enoyl-ACP  (cytosol)

75. 11-methyl-trans-dodec-2-enoyl-ACP:NAD+ oxidoreductase (A-specific), EC 1.3.1.0
   NADH + H+ + 11-methyl-trans-dodec-2-enoyl-ACP → NAD + 11-methyl-dodecanoyl-ACP  (cytosol)
   Genes: G293_RS04540 and G293_RS02800

76. 11-methyl-dodecanoyl-ACP:malonyl-[acyl-carrier-protein] C-acyltransferase (decarboxylating), EC 2.3.1.0
   Malonyl-acyl-carrierprotein- + 11-methyl-dodecanoyl-ACP → CO2 + ACP + 13-methyl-3-oxo-tetra-decanoyl-ACP  (cytosol)
   Genes: G293_RS03860 and G293_RS03700

77. 13-methyl-3-oxo-tetra-decanoyl-ACP:NADP+ oxidoreductase, EC 1.1.1.0
   NADPH + H+ + 13-methyl-3-oxo-tetra-decanoyl-ACP ⇌ NADP + 13-methyl-3-hydroxy-tetra-decanoyl-ACP  (cytosol)
   Genes: G293_RS03690

78. 13-methyl-3-hydroxy-tetra-decanoyl-ACP hydro-lyase, EC 4.2.1.0
   13-methyl-3-hydroxy-tetra-decanoyl-ACP → H2O + 13-methyl-trans-tetra-dec-2-enoyl-ACP  (cytosol)

79. 13-methyl-trans-tetra-dec-2-enoyl-ACP:NAD+ oxidoreductase (A-specific), EC 1.3.1.0
   NADH + H+ + 13-methyl-trans-tetra-dec-2-enoyl-ACP → NAD + 13-methyl-tetra-decanoyl-ACP  (cytosol)
   Genes: G293_RS04540 and G293_RS02800

80. 13-methyl-tetra-decanoyl-ACP:malonyl-[acyl-carrier-protein] C-acyltransferase (decarboxylating), EC 2.3.1.0
   Malonyl-acyl-carrierprotein- + 13-methyl-tetra-decanoyl-ACP → CO2 + ACP + 15-methyl-3-oxo-hexa-decanoyl-ACP  (cytosol)
   Genes: G293_RS03860 and G293_RS03700

81. 15-methyl-3-oxo-hexa-decanoyl-ACP:NADP+ oxidoreductase, EC 1.1.1.0
   NADPH + H+ + 15-methyl-3-oxo-hexa-decanoyl-ACP ⇌ NADP + 15-methyl-3-hydroxy-hexa-decanoyl-ACP  (cytosol)
   Genes: G293_RS03690

82. 15-methyl-3-hydroxy-hexa-decanoyl-ACP hydro-lyase, EC 4.2.1.0
   15-methyl-3-hydroxy-hexa-decanoyl-ACP → H2O + 15-methyl-trans-hexa-dec-2-enoyl-ACP  (cytosol)

83. 15-methyl-trans-hexa-dec-2-enoyl-ACP:NAD+ oxidoreductase (A-specific), EC 1.3.1.0
   NADH + H+ + 15-methyl-trans-hexa-dec-2-enoyl-ACP → NAD + 15-methyl-hexa-decanoyl-ACP  (cytosol)
   Genes: G293_RS04540 and G293_RS02800

84. 4-methyl-3-oxo-pentanoyl-ACP:NADP+ oxidoreductase, EC 1.1.1.0
   NADPH + H+ + 4-methyl-3-oxo-pentanoyl-ACP ⇌ NADP + 4-methyl-3-hydroxy-pentanoyl-ACP  (cytosol)
   Genes: G293_RS03690

85. 4-methyl-3-oxo-hexanoyl-ACP:NADP+ oxidoreductase, EC 1.1.1.0
   NADPH + H+ + 4-methyl-3-oxo-hexanoyl-ACP ⇌ NADP + 4-methyl-3-hydroxy-hexanoyl-ACP  (cytosol)
   Genes: G293_RS03690

86. 4-methyl-3-hydroxy-hexanoyl-ACP hydro-lyase, EC 4.2.1.0
   4-methyl-3-hydroxy-hexanoyl-ACP → H2O + 4-methyl-trans-hex-2-enoyl-ACP  (cytosol)

87. 4-methyl-trans-hex-2-enoyl-ACP:NAD+ oxidoreductase (A-specific), EC 1.3.1.0
   NADH + H+ + 4-methyl-trans-hex-2-enoyl-ACP → NAD + 4-methyl-hexanoyl-ACP  (cytosol)
   Genes: G293_RS04540 and G293_RS02800

88. 4-methyl-hexanoyl-ACP:malonyl-[acyl-carrier-protein] C-acyltransferase (decarboxylating), EC 2.3.1.0
   Malonyl-acyl-carrierprotein- + 4-methyl-hexanoyl-ACP → CO2 + ACP + 6-methyl-3-oxo-octanoyl-ACP  (cytosol)
   Genes: G293_RS03860 and G293_RS03700

89. 6-methyl-3-oxo-octanoyl-ACP:NADP+ oxidoreductase, EC 1.1.1.0
   NADPH + H+ + 6-methyl-3-oxo-octanoyl-ACP ⇌ NADP + 6-methyl-3-hydroxy-octanoyl-ACP  (cytosol)
   Genes: G293_RS03690

90. 6-methyl-3-hydroxy-octanoyl-ACP hydro-lyase, EC 4.2.1.0
   6-methyl-3-hydroxy-octanoyl-ACP → H2O + 6-methyl-trans-oct-2-enoyl-ACP  (cytosol)

91. 6-methyl-trans-oct-2-enoyl-ACP:NAD+ oxidoreductase (A-specific), EC 1.3.1.0
   NADH + H+ + 6-methyl-trans-oct-2-enoyl-ACP → NAD + 6-methyl-octanoyl-ACP  (cytosol)
   Genes: G293_RS04540 and G293_RS02800

92. 6-methyl-octanoyl-ACP:malonyl-[acyl-carrier-protein] C-acyltransferase (decarboxylating), EC 2.3.1.0
   Malonyl-acyl-carrierprotein- + 6-methyl-octanoyl-ACP → CO2 + ACP + 8-methyl-3-oxo-decanoyl-ACP  (cytosol)
   Genes: G293_RS03860 and G293_RS03700

93. 8-methyl-3-oxo-decanoyl-ACP:NADP+ oxidoreductase, EC 1.1.1.0
   NADPH + H+ + 8-methyl-3-oxo-decanoyl-ACP ⇌ NADP + 8-methyl-3-hydroxy-decanoyl-ACP  (cytosol)
   Genes: G293_RS03690

94. 8-methyl-3-hydroxy-decanoyl-ACP hydro-lyase, EC 4.2.1.0
   8-methyl-3-hydroxy-decanoyl-ACP → H2O + 8-methyl-trans-dec-2-enoyl-ACP  (cytosol)

95. 8-methyl-trans-dec-2-enoyl-ACP:NAD+ oxidoreductase (A-specific), EC 1.3.1.0
   NADH + H+ + 8-methyl-trans-dec-2-enoyl-ACP → NAD + 8-methyl-decanoyl-ACP  (cytosol)
   Genes: G293_RS04540 and G293_RS02800

96. 8-methyl-decanoyl-ACP:malonyl-[acyl-carrier-protein] C-acyltransferase (decarboxylating), EC 2.3.1.0
   Malonyl-acyl-carrierprotein- + 8-methyl-decanoyl-ACP → CO2 + ACP + 10-methyl-3-oxo-dodecanoyl-ACP  (cytosol)
   Genes: G293_RS03860 and G293_RS03700

97. 10-methyl-3-oxo-dodecanoyl-ACP:NADP+ oxidoreductase, EC 1.1.1.0
   NADPH + H+ + 10-methyl-3-oxo-dodecanoyl-ACP ⇌ NADP + 10-methyl-3-hydroxy-dodecanoyl-ACP  (cytosol)
   Genes: G293_RS03690

98. 10-methyl-3-hydroxy-dodecanoyl-ACP hydro-lyase, EC 4.2.1.0
   10-methyl-3-hydroxy-dodecanoyl-ACP → H2O + 10-methyl-trans-dodec-2-enoyl-ACP  (cytosol)

99. 10-methyl-trans-dodec-2-enoyl-ACP:NAD+ oxidoreductase (A-specific), EC 1.3.1.0
   NADH + H+ + 10-methyl-trans-dodec-2-enoyl-ACP → NAD + 10-methyl-dodecanoyl-ACP  (cytosol)
   Genes: G293_RS04540 and G293_RS02800

100. 10-methyl-dodecanoyl-ACP:malonyl-[acyl-carrier-protein] C-acyltransferase (decarboxylating), EC 2.3.1.0
   Malonyl-acyl-carrierprotein- + 10-methyl-dodecanoyl-ACP → CO2 + ACP + 12-methyl-3-oxo-tetra-decanoyl-ACP  (cytosol)
   Genes: G293_RS03860 and G293_RS03700

101. 12-methyl-3-oxo-tetra-decanoyl-ACP:NADP+ oxidoreductase, EC 1.1.1.0
   NADPH + H+ + 12-methyl-3-oxo-tetra-decanoyl-ACP ⇌ NADP + 12-methyl-3-hydroxy-tetra-decanoyl-ACP  (cytosol)
   Genes: G293_RS03690

102. 12-methyl-3-hydroxy-tetra-decanoyl-ACP hydro-lyase, EC 4.2.1.0
   12-methyl-3-hydroxy-tetra-decanoyl-ACP → H2O + 12-methyl-trans-tetra-dec-2-enoyl-ACP  (cytosol)

103. 12-methyl-trans-tetra-dec-2-enoyl-ACP:NAD+ oxidoreductase (A-specific), EC 1.3.1.0
   NADH + H+ + 12-methyl-trans-tetra-dec-2-enoyl-ACP → NAD + 12-methyl-tetra-decanoyl-ACP  (cytosol)
   Genes: G293_RS04540 and G293_RS02800

104. 12-methyl-tetra-decanoyl-ACP:malonyl-[acyl-carrier-protein] C-acyltransferase (decarboxylating), EC 2.3.1.0
   Malonyl-acyl-carrierprotein- + 12-methyl-tetra-decanoyl-ACP → CO2 + ACP + 14-methyl-3-oxo-hexa-decanoyl-ACP  (cytosol)
   Genes: G293_RS03860 and G293_RS03700

105. 14-methyl-3-oxo-hexa-decanoyl-ACP:NADP+ oxidoreductase, EC 1.1.1.0
   NADPH + H+ + 14-methyl-3-oxo-hexa-decanoyl-ACP ⇌ NADP + 14-methyl-3-hydroxy-hexa-decanoyl-ACP  (cytosol)
   Genes: G293_RS03690

106. 14-methyl-3-hydroxy-hexa-decanoyl-ACP hydro-lyase, EC 4.2.1.0
   14-methyl-3-hydroxy-hexa-decanoyl-ACP → H2O + 14-methyl-trans-hexa-dec-2-enoyl-ACP  (cytosol)

107. 14-methyl-trans-hexa-dec-2-enoyl-ACP:NAD+ oxidoreductase (A-specific), EC 1.3.1.0
   NADH + H+ + 14-methyl-trans-hexa-dec-2-enoyl-ACP → NAD + 14-methyl-hexa-decanoyl-ACP  (cytosol)
   Genes: G293_RS04540 and G293_RS02800

108. DNA replication
   → DNA replication  (cytosol)
   Genes: G293_RS02560 and G293_RS02855 and G293_RS03255 and G293_RS00755 and G293_RS03295 and G293_RS00760 and G293_RS00435 and G293_RS04505 and G293_RS02510 and G293_RS02315 and G293_RS00270 and G293_RS03555 and G293_RS04910 and G293_RS01390 and G293_RS00265 and G293_RS01145

109. aminopeptidase, EC 3.4.13.18
   H2O + gly-asp-L ⇌ Glycine + L-Aspartate  (cytosol)
   Genes: G293_RS04055 or G293_RS01520

110. Gly-Phe aminopeptidase, EC 3.4.11.2
   H2O + Gly-Phe ⇌ Glycine + L-Phenylalanine  (cytosol)
   Genes: G293_RS04055 or G293_RS01520

111. aminopeptidase, EC 3.4.13.18
   H2O + L-alanylglycine ⇌ Glycine + L-Alanine  (cytosol)
   Genes: G293_RS04055 or G293_RS01520

112. Gly-Try aminopeptidase, EC 3.4.11.2
   H2O + Gly-Tyr ⇌ Glycine + L-Tyrosine  (cytosol)
   Genes: G293_RS04055 or G293_RS01520

113. aminopeptidase, EC 3.4.13.18
   H2O + Gly-Gln ⇌ Glycine + L-Glutamine  (cytosol)
   Genes: G293_RS04055 or G293_RS01520

114. Gly-Cys aminopeptidase, EC 3.4.11.2
   H2O + Gly-Cys ⇌ Glycine + L-Cysteine  (cytosol)
   Genes: G293_RS04055 or G293_RS01520

115. methionyl aminopeptidase
   H2O + gly-glu-L ⇌ L-Glutamate + Glycine  (cytosol)
   Genes: G293_RS04055 or G293_RS01520

116. 10-Formyltetrahydrofolate:L-glutamate ligase (ADP-forming), EC 6.3.2.12, 6.3.2.17
   ATP + L-Glutamate + 10-Formyltetrahydrofolate → ADP + Phosphate + H+ + 10-Formyl-THF-L-glutamate  (cytosol)
   Genes: G293_RS02590

117. methionyl aminopeptidase
   H2O + ala-L-glu-L ⇌ L-Glutamate + L-Alanine  (cytosol)
   Genes: G293_RS04055 or G293_RS01520

118. 4-Hydroxy-L-glutamate:2-oxoglutarate aminotransferase, EC 2.6.1.23
   2-Oxoglutarate + 4-Hydroxy-L-glutamate ⇌ L-Glutamate + 4-Hydroxy-2-oxoglutarate  (cytosol)
   Genes: G293_RS03395

119. methionyl aminopeptidase
   H2O + ala-L-Thr-L ⇌ L-Alanine + L-Threonine  (cytosol)
   Genes: G293_RS04055 or G293_RS01520

120. aminopeptidase, EC 3.4.13.18
   H2O + Ala-Gln ⇌ L-Alanine + L-Glutamine  (cytosol)
   Genes: G293_RS04055 or G293_RS01520

121. aminopeptidase, EC 3.4.13.18
   H2O + ala-L-asp-L ⇌ L-Alanine + L-Aspartate  (cytosol)
   Genes: G293_RS04055 or G293_RS01520

122. aminopeptidase, EC 3.4.13.18
   H2O + Ala-His ⇌ L-Alanine + L-Histidine  (cytosol)
   Genes: G293_RS04055 or G293_RS01520

123. methionyl aminopeptidase
   H2O + H+ + met-L-ala-L ⇌ L-Alanine + L-Methionine  (cytosol)
   Genes: G293_RS04055 or G293_RS01520

124. aminopeptidase, EC 3.4.13.18
   H2O + Gly-Met ⇌ Glycine + L-Methionine  (cytosol)
   Genes: G293_RS04055 or G293_RS01520

125. Gly-Leu aminopeptidase, EC 3.4.11.2
   H2O + Gly-Leu ⇌ Glycine + L-Leucine  (cytosol)
   Genes: G293_RS04055 or G293_RS01520

126. methionyl aminopeptidase
   H2O + gly-asn-L ⇌ Glycine + L-Asparagine  (cytosol)
   Genes: G293_RS04055 or G293_RS01520

127. para-aminobenzoate synthetase component II
   L-Glutamine + Chorismate → Pyruvate + L-Glutamate + H+ + ABEE  (cytosol)

128. 2-Acetolactate pyruvate-lyase (carboxylating), EC 2.2.1.6
   Pyruvate + 2-Hydroxyethyl-ThPP → TPP + ALCTT  (cytosol)

129. NAD kinase (dTTP), EC 2.7.1.23
   NAD + TTP ⇌ NADP + H+ + dTDP  (cytosol)
   Genes: G293_RS02035

130. methionyl aminopeptidase
   H2O + gly-pro-L → Glycine + L-Proline  (cytosol)
   Genes: G293_RS04055 or G293_RS01520

131. NCAIR synthetase and NCAIR mutase
   ATP + H2CO3 + AIR → ADP + Phosphate + H+ + 5'-Phosphoribosyl-4-carboxy-5-aminoimidazole  (cytosol)
   Genes: G293_RS04115 and G293_RS04120

132. 14-methyl-trans-pentadec-2-enoyl-ACP:NAD+ oxidoreductase (A-specific), EC 1.3.1.0
   NADH + H+ + 14-methyl-trans-pentadec-2-enoyl-ACP → NAD + 14-methyl-pentadecanoyl-ACP  (cytosol)
   Genes: G293_RS04540 and G293_RS02800

133. Acetyl-CoA:carbon-dioxide ligase (ADP-forming), EC 6.4.1.2
   Acetyl-CoA + Carboxybiotin-carboxyl-carrier protein → Malonyl-CoA + Holo-[carboxylase]  (cytosol)
   Genes: G293_RS02585 and G293_RS03465

134. 10-methyl-trans-undec-2-enoyl-ACP:NAD+ oxidoreductase (A-specific), EC 1.3.1.0
   NADH + H+ + 10-methyl-trans-undec-2-enoyl-ACP → NAD + 10-methyl-undecanoyl-ACP  (cytosol)
   Genes: G293_RS04540 and G293_RS02800

135. 10-methyl-undecanoyl-ACP:malonyl-[acyl-carrier-protein] C-acyltransferase (decarboxylating), EC 2.3.1.0
   Malonyl-acyl-carrierprotein- + 10-methyl-undecanoyl-ACP → CO2 + ACP + 12-methyl-3-oxo-tridecanoyl-ACP  (cytosol)
   Genes: G293_RS03860 and G293_RS03700

136. 12-methyl-3-oxo-tridecanoyl-ACP:NADP+ oxidoreductase, EC 1.1.1.0
   NADPH + H+ + 12-methyl-3-oxo-tridecanoyl-ACP ⇌ NADP + 12-methyl-3-hydroxy-tridecanoyl-ACP  (cytosol)
   Genes: G293_RS03690

137. 6-methyl-trans-hept-2-enoyl-ACP:NAD+ oxidoreductase (A-specific), EC 1.3.1.0
   NADH + H+ + 6-methyl-trans-hept-2-enoyl-ACP → NAD + 6-methyl-heptanoyl-ACP  (cytosol)
   Genes: G293_RS04540 and G293_RS02800

138. 6-methyl-heptanoyl-ACP:malonyl-[acyl-carrier-protein] C-acyltransferase (decarboxylating), EC 2.3.1.0
   Malonyl-acyl-carrierprotein- + 6-methyl-heptanoyl-ACP → CO2 + ACP + 8-methyl-3-oxo-nonanoyl-ACP  (cytosol)
   Genes: G293_RS03860 and G293_RS03700

139. 8-methyl-3-oxo-nonanoyl-ACP:NADP+ oxidoreductase, EC 1.1.1.0
   NADPH + H+ + 8-methyl-3-oxo-nonanoyl-ACP ⇌ NADP + 8-methyl-3-hydroxy-nonanoyl-ACP  (cytosol)
   Genes: G293_RS03690

140. guanylate kinase (GMP:dATP)
   H+ + dATP + GMP ⇌ GDP + dADP  (cytosol)
   Genes: G293_RS02270 and G293_RS04445

141. RNA transcription
   → RNA transcription  (cytosol)
   Genes: G293_RS02440 and G293_RS02690 and G293_RS01860 and G293_RS01060 and G293_RS05355 and G293_RS04185 and G293_RS05240 and G293_RS04190 and G293_RS00795

142. aminopeptidase, EC 3.4.13.18
   H2O + Ala-Leu → L-Alanine + L-Leucine  (cytosol)
   Genes: G293_RS04055 or G293_RS01520

143. 2-octaprenyl-6-methoxyphenol hydroxylase
   O2 + 2-Octaprenyl-6-methoxyphenol → H2O + 2-Octaprenyl-6-methoxy-1,4-benzoquinone  (cytosol)
   Genes: G293_RS00735

144. Protein biosynthesis
   → Protein biosynthesis  (cytosol)
   Genes: G293_RS01285 and G293_RS04095 and G293_RS00895 and G293_RS04285 and G293_RS00075 and G293_RS00835 and G293_RS01040 and G293_RS05130 and G293_RS05265 and G293_RS00935 and G293_RS05300 and G293_RS01610 and G293_RS00870 and G293_RS04170 and G293_RS03530 and G293_RS00885 and G293_RS03015 and G293_RS00915 and G293_RS02050 and G293_RS00305 and G293_RS04080 and G293_RS04175 and G293_RS00080 and G293_RS02425 and G293_RS03485 and G293_RS00085 and G293_RS01850 and G293_RS00830 and G293_RS00940 and G293_RS01280 and G293_RS00865 and G293_RS00845 and G293_RS00800 and G293_RS00860 and G293_RS00890 and G293_RS05270 and G293_RS00910 and G293_RS01215 and G293_RS03260 and G293_RS03180 and G293_RS00820 and G293_RS00840 and G293_RS02500 and G293_RS02695 and G293_RS04180 and G293_RS00790 and G293_RS00920 and G293_RS00825 and G293_RS02395 and G293_RS00905 and G293_RS00430 and G293_RS01210 and G293_RS00880 and G293_RS00855 and G293_RS01225 and G293_RS04265 and G293_RS03640 and G293_RS03185 and G293_RS04865 and G293_RS01080 and G293_RS01220 and G293_RS00805 and G293_RS00875 and G293_RS02725 and G293_RS01865 and G293_RS02470 and G293_RS00900 and G293_RS01085 and G293_RS01275 and G293_RS02925 and G293_RS01460 and G293_RS02885 and G293_RS00850

145. 3-Oxooctodecanoyl-ACP:malonyl-[acyl-carrier-protein] C-acyltransferase (decarboxylating), EC 2.3.1.0
   hexadecanoyl-acp + Malonyl-acyl-carrierprotein- → CO2 + ACP + 3-Oxooctodecanoyl-ACP  (cytosol)
   Genes: G293_RS03860 and G293_RS03700

146. 3-Hydroxyoctodecanoyl-ACP:NADP+ oxidoreductase, EC 1.1.1.0
   NADPH + H+ + 3-Oxooctodecanoyl-ACP ⇌ NADP + 3-Hydroxyoctodecanoyl-ACP  (cytosol)
   Genes: G293_RS03690

147. rxn04132
   H2O + 5-Hydroxyisourate → CO2 + H+ + (R)-Allantoin  (cytosol)

148. 4-methyl-trans-pent-2-enoyl-ACP:NAD+ oxidoreductase (A-specific), EC 1.3.1.0
   NADH + H+ + 4-methyl-trans-pent-2-enoyl-ACP → NAD + 4-methyl-pentanoyl-ACP  (cytosol)
   Genes: G293_RS04540 and G293_RS02800

149. 4-methyl-pentanoyl-ACP:malonyl-[acyl-carrier-protein] C-acyltransferase (decarboxylating), EC 2.3.1.0
   Malonyl-acyl-carrierprotein- + 4-methyl-pentanoyl-ACP → CO2 + ACP + 6-methyl-3-oxo-heptanoyl-ACP  (cytosol)
   Genes: G293_RS03860 and G293_RS03700

150. 6-methyl-3-oxo-heptanoyl-ACP:NADP+ oxidoreductase, EC 1.1.1.0
   NADPH + H+ + 6-methyl-3-oxo-heptanoyl-ACP ⇌ NADP + 6-methyl-3-hydroxy-heptanoyl-ACP  (cytosol)
   Genes: G293_RS03690

151. 12-methyl-trans-tridec-2-enoyl-ACP:NAD+ oxidoreductase (A-specific), EC 1.3.1.0
   NADH + H+ + 12-methyl-trans-tridec-2-enoyl-ACP → NAD + 12-methyl-tridecanoyl-ACP  (cytosol)
   Genes: G293_RS04540 and G293_RS02800

152. 12-methyl-tridecanoyl-ACP:malonyl-[acyl-carrier-protein] C-acyltransferase (decarboxylating), EC 2.3.1.0
   Malonyl-acyl-carrierprotein- + 12-methyl-tridecanoyl-ACP → CO2 + ACP + 14-methyl-3-oxo-pentadecanoyl-ACP  (cytosol)
   Genes: G293_RS03860 and G293_RS03700

153. 14-methyl-3-oxo-pentadecanoyl-ACP:NADP+ oxidoreductase, EC 1.1.1.0
   NADPH + H+ + 14-methyl-3-oxo-pentadecanoyl-ACP ⇌ NADP + 14-methyl-3-hydroxy-pentadecanoyl-ACP  (cytosol)
   Genes: G293_RS03690

154. glycerol-3-phosphate: acyl-coa acyltransferase (16:0), EC 2.3.1.15
   H+ + Glycerol-3-phosphate + Palmitoyl-CoA → CoA + 1-hexadecanoyl-sn-glycerol 3-phosphate  (cytosol)
   Genes: G293_RS03855 and G293_RS01135

155. palmitoyl-1-acylglycerol-3-phosphate O-acyltransferase, EC 2.3.1.51
   Palmitoyl-CoA + 1-hexadecanoyl-sn-glycerol 3-phosphate → CoA + 1,2-dihexadecanoyl-sn-glycerol 3-phosphate  (cytosol)
   Genes: G293_RS03500

156. Dihydrolipoamide:NAD+ oxidoreductase, EC 1.8.1.4
   NAD + Dihydrolipoamide ⇌ NADH + H+ + Lipoamide  (cytosol)
   Genes: G293_RS04790 or G293_RS01440

157. 8-methyl-trans-non-2-enoyl-ACP:NAD+ oxidoreductase (A-specific), EC 1.3.1.0
   NADH + H+ + 8-methyl-trans-non-2-enoyl-ACP → NAD + 8-methyl-nonanoyl-ACP  (cytosol)
   Genes: G293_RS04540 and G293_RS02800

158. 8-methyl-nonanoyl-ACP:malonyl-[acyl-carrier-protein] C-acyltransferase (decarboxylating), EC 2.3.1.0
   Malonyl-acyl-carrierprotein- + 8-methyl-nonanoyl-ACP → CO2 + ACP + 10-methyl-3-oxo-undecanoyl-ACP  (cytosol)
   Genes: G293_RS03860 and G293_RS03700

159. 10-methyl-3-oxo-undecanoyl-ACP:NADP+ oxidoreductase, EC 1.1.1.0
   NADPH + H+ + 10-methyl-3-oxo-undecanoyl-ACP ⇌ NADP + 10-methyl-3-hydroxy-undecanoyl-ACP  (cytosol)
   Genes: G293_RS03690

160. rxn04133
   H2O + 5-Hydroxyisourate → CO2 + H+ + Allantoin  (cytosol)

161. trans-Octodec-2-enoyl-ACP:NAD+ oxidoreductase (A-specific), EC 1.3.1.0
   NADH + H+ + trans-Octodec-2-enoyl-ACP → NAD + Octodecanoyl-ACP  (cytosol)
   Genes: G293_RS04540 and G293_RS02800

162. diphosphate:D-fructose-6-phosphate 1-phosphotransferase, EC 2.7.1.90
   PPi + D-fructose-6-phosphate → Phosphate + H+ + D-fructose-1,6-bisphosphate  (cytosol)

163. stearoyl-cardiolipin synthase
   2 Phosphatidylglycerol dioctadecanoyl → Glycerol + Stearoylcardiolipin (B. subtilis)  (cytosol)

164. (S)-2-Aceto-2-hydroxybutanoate pyruvate-lyase (carboxylating), EC 2.2.1.6
   2-Oxobutyrate + 2-Hydroxyethyl-ThPP → TPP + 2-Aceto-2-hydroxybutanoate  (cytosol)

165. rxn12060
   2 S-Adenosyl-homocysteine + 2 H+ + Theophylline → 2 S-Adenosyl-L-methionine + XAN  (cytosol)

166. Spermidine synthase
   S-Adenosyl-L-methionine + Putrescine → CO2 + 5-Methylthioadenosine + Spermidine  (cytosol)

167. S-Adenosyl-L-methionine hydrolase, EC 3.3.1.2
   H+ + 5-Methylthioadenosine + L-Homoserine → H2O + S-Adenosyl-L-methionine  (cytosol)

168. coproporphyrinogen oxidase
   2 O2 + 2 H+ + CoproporphyrinogenIII → 2 CO2 + 2 H2O2 + ProtoporphyrinogenIX  (cytosol)

169. rxn12008, EC 2.5.1.-
   Isopentenyldiphosphate + all-trans-Heptaprenyl diphosphate → PPi + H+ + Farnesylfarnesylgeraniol  (cytosol)

170. Adenosine 3',5'-bisphosphate 3'-phosphohydrolase, EC 3.1.3.7
   H2O + Adenosine 3-5-bisphosphate → Phosphate + AMP  (cytosol)

171. menaquinone biosynthesis protein-related, EC 2.5.1.64, 4.1.1.71, 4.1.3.-
   2-Oxoglutarate + H+ + Isochorismate → CO2 + Pyruvate + SHCHC  (cytosol)

172. 4-hydroxy-benzyl-alcohol dehydrogenase
   NAD + 4-Hydroxy-benzylalcohol → NADH + H+ + p-Hydroxybenzaldehyde  (cytosol)

173. L-serine:NAD+ oxidoreductase (deaminating), EC 1.4.1.7
   NADH + NH3 + H+ + Hydroxypyruvate → H2O + NAD + L-Serine  (cytosol)

174. rxn00050, EC 1.14.13.-
   2 Hydantoin-propionate → O2 + 2 H+ + 2 4-Imidazolone-5-propanoate  (cytosol)

Genes: G293_RS04540, G293_RS02800, G293_RS02870, G293_RS03685, G293_RS02560, G293_RS02855, G293_RS03255, G293_RS00755, G293_RS03295, G293_RS00760, G293_RS00435, G293_RS04505, G293_RS02510, G293_RS02315, G293_RS00270, G293_RS03555, G293_RS04910, G293_RS01390, G293_RS00265, G293_RS01145, G293_RS03860, G293_RS03700, G293_RS03510, G293_RS04055, G293_RS01520, G293_RS02590, G293_RS03405, G293_RS03855, G293_RS01135, G293_RS02370, G293_RS03500, G293_RS03690, G293_RS02035, G293_RS04115, G293_RS04120, G293_RS02585, G293_RS03465, G293_RS02270, G293_RS04445, G293_RS03515, G293_RS02440, G293_RS02690, G293_RS01860, G293_RS01060, G293_RS05355, G293_RS04185, G293_RS05240, G293_RS04190, G293_RS00795, G293_RS00735, G293_RS01285, G293_RS04095, G293_RS00895, G293_RS04285, G293_RS00075, G293_RS00835, G293_RS01040, G293_RS05130, G293_RS05265, G293_RS00935, G293_RS05300, G293_RS01610, G293_RS00870, G293_RS04170, G293_RS03530, G293_RS00885, G293_RS03015, G293_RS00915, G293_RS02050, G293_RS00305, G293_RS04080, G293_RS04175, G293_RS00080, G293_RS02425, G293_RS03485, G293_RS00085, G293_RS01850, G293_RS00830, G293_RS00940, G293_RS01280, G293_RS00865, G293_RS00845, G293_RS00800, G293_RS00860, G293_RS00890, G293_RS05270, G293_RS00910, G293_RS01215, G293_RS03260, G293_RS03180, G293_RS00820, G293_RS00840, G293_RS02500, G293_RS02695, G293_RS04180, G293_RS00790, G293_RS00920, G293_RS00825, G293_RS02395, G293_RS00905, G293_RS00430, G293_RS01210, G293_RS00880, G293_RS00855, G293_RS01225, G293_RS04265, G293_RS03640, G293_RS03185, G293_RS04865, G293_RS01080, G293_RS01220, G293_RS00805, G293_RS00875, G293_RS02725, G293_RS01865, G293_RS02470, G293_RS00900, G293_RS01085, G293_RS01275, G293_RS02925, G293_RS01460, G293_RS02885, G293_RS00850, G293_RS03395, G293_RS04790, G293_RS01440, G293_RS02025